AMP biosynthesis via de novo pathway in Sinocyclocheilus rhinocerous

Class: Purine metabolism. Proteins placed by automatic annotation (unreviewed entries).

Sub-pathway: AMP from IMP
Step 1 of 2: adenylosuccinate synthase (EC 6.3.4.4). Genes: LOC107715360 (A0A673HSL2), adssl (A0A673IKI9), LOC107733748 (A0A673J0I0), adss2 (A0A673KU65), LOC107726566 (A0A673L4L0), LOC107716041 (A0A673LLX4)
  IMP + L-aspartate + GTP = N(6)-(1,2-dicarboxyethyl)-AMP + GDP + phosphate + 2 H(+) [RHEA:15753]
Step 2 of 2: adenylosuccinate lyase (EC 4.3.2.2). Genes: adsl (A0A673MS73)
  N(6)-(1,2-dicarboxyethyl)-AMP = fumarate + AMP [RHEA:16853]
  (2S)-2-[5-amino-1-(5-phospho-beta-D-ribosyl)imidazole-4-carboxamido]succinate = 5-amino-1-(5-phospho-beta-D-ribosyl)imidazole-4-carboxamide + fumarate [RHEA:23920]
Step 2 of 2: adenylosuccinate lyase (EC 4.3.2.2). Genes: adsl (A0A673N4K4)
  (2S)-2-[5-amino-1-(5-phospho-beta-D-ribosyl)imidazole-4-carboxamido]succinate = 5-amino-1-(5-phospho-beta-D-ribosyl)imidazole-4-carboxamide + fumarate [RHEA:23920]
  N(6)-(1,2-dicarboxyethyl)-AMP = fumarate + AMP [RHEA:16853]
